S-adenosyl-L-methionine biosynthesis in [Clostridium] ultunense Esp

Class: Amino-acid biosynthesis. Proteins placed by automatic annotation (unreviewed entries).

Sub-pathway: S-adenosyl-L-methionine from L-methionine
Step 1 of 1: methionine adenosyltransferase (EC 2.5.1.6). Genes: metK (CUESP1_1250, M1YVT0)
  L-methionine + ATP + H2O = S-adenosyl-L-methionine + phosphate + diphosphate [RHEA:21080]
